Galactose metabolism in Streptomyces toyocaensis

Class: Carbohydrate metabolism. Proteins placed by automatic annotation (unreviewed entries).

Member: galactokinase (EC 2.7.1.6). Genes: galK (BU52_15480, A0A081XRG3)
  alpha-D-galactose + ATP = alpha-D-galactose 1-phosphate + ADP + H(+) [RHEA:13553]
Member: UDP-glucose--hexose-1-phosphate uridylyltransferase (EC 2.7.7.12). Genes: BU52_15490 (A0A081XRG5)
  alpha-D-galactose 1-phosphate + UDP-alpha-D-glucose = alpha-D-glucose 1-phosphate + UDP-alpha-D-galactose [RHEA:13989]
Member: UDP-glucose 4-epimerase (EC 5.1.3.2). Genes: BU52_19270 (A0A081XQ39), BU52_16595 (A0A081XR65), BU52_15485 (A0A081XRG4), BU52_02645 (A0A081XZJ4)
  UDP-alpha-D-glucose = UDP-alpha-D-galactose [RHEA:22168]
